One subsystem of Path2Models BMID000000141765, a genome-scale metabolic model of Pseudoalteromonas sp. (strain SM9913): 17 reactions and 22 genes.
The model assigns no subsystems; reactions are grouped by the KEGG pathway of their KEGG reaction, so a group may be only a fragment of its pathway. Arrows are two-way because the pipeline did not curate directions.

- CoA + acetoacetyl-CoA(4-) <-> 2 acetyl-CoA(4-) in the intracellular. Acetyl-CoA:acetyl-CoA C-acetyltransferase (EC 2.3.1.16, 2.3.1.9), encoded by PSM_A1499 or PSM_A1564. KEGG R00238.
- H(+) + pyruvate + D-glyceraldehyde 3-phosphate <-> CO(2) + 1-deoxy-D-xylulose 5-phosphate(2-) in the intracellular. 1-Deoxy-D-xylulose-5-phosphate pyruvate-lyase (carboxylating) (EC 2.2.1.7), encoded by PSM_A0711 or MetaCyc_GH93_722_MONOMER. KEGG R05636.
- H(+) + NADPH + 1-deoxy-D-xylulose 5-phosphate(2-) <-> 2-C-methyl-D-erythritol 4-phosphate(2-) + NADP(+) in the intracellular. 1-Deoxy-D-xylulose-5-phosphate isomeroreductase (EC 1.1.1.267), encoded by PSM_A2093 or MetaCyc_GH93_2119_MONOMER. KEGG R05688.
- H(+) + diphosphate(3-) + 4-CDP-2-C-methyl-D-erythritol(2-) <-> H(+) + 2-C-methyl-D-erythritol 4-phosphate(2-) + CTP(3-) in the intracellular. CTP: 2-C-Methyl-D-erythritol 4-phosphate cytidylyltransferase (EC 2.7.7.60), encoded by PSM_A2377 or MetaCyc_GH93_2407_MONOMER. KEGG R05633.
- Dimethylallyl diphosphate + H2O + NADP(+) <-> H(+) + NADPH + 1-hydroxy-2-methyl-2-(E)-butenyl 4-diphosphate in the intracellular. dimethyallyl diphosphate:NADP+ oxidoreductase (EC 1.17.1.2), encoded by PSM_A0994 or MetaCyc_GH93_1009_MONOMER. KEGG R07219.
- H(+) + 2-C-methyl-D-erythritol 2,4-cyclic diphosphate(2-) + 2 reduced ferredoxin <-> 2 oxidized ferredoxin + H2O + 1-hydroxy-2-methyl-2-(E)-butenyl 4-diphosphate in the intracellular. (E)-4-hydroxy-3-methylbut-2-en-1-yl-diphosphate:oxidized ferredoxin oxidoreductase (hydrating) (EC 1.17.7.1), encoded by PSM_B0173 or MetaCyc_GH93_3352_MONOMER. KEGG R08689.
- Dimethylallyl diphosphate + H2O + NAD(+) <-> H(+) + NADH(2-) + 1-hydroxy-2-methyl-2-(E)-butenyl 4-diphosphate in the intracellular. R08210 (EC 1.17.1.2), encoded by PSM_A0994. KEGG R08210.
- H2O + NADP(+) + Isopentenyl diphosphate <-> H(+) + NADPH + 1-hydroxy-2-methyl-2-(E)-butenyl 4-diphosphate in the intracellular. isopentenyl-diphosphate:NAD(P)+ oxidoreductase (EC 1.17.1.2), encoded by PSM_A0994 or MetaCyc_GH93_1009_MONOMER. KEGG R05884.
- H2O + NAD(+) + Isopentenyl diphosphate <-> H(+) + NADH(2-) + 1-hydroxy-2-methyl-2-(E)-butenyl 4-diphosphate in the intracellular. isopentenyl-diphosphate:NAD+ oxidoreductase (EC 1.17.1.2), encoded by PSM_A0994. KEGG R08209.
- H(+) + (2E,6E)-farnesal + NADPH <-> (2E,6E)-farnesol + NADP(+) in the intracellular. 2-trans,6-trans-farnesol:NADP+ 1-oxidoreductase (EC 1.1.1.216), no gene assigned. KEGG R03264.
- H(+) + 4-CDP-2-C-methyl-D-erythritol 2-phosphate + ADP <-> 4-CDP-2-C-methyl-D-erythritol(2-) + ATP in the intracellular. ATP:4-(Cytidine 5'-diphospho)-2-C-methyl-D-erythritol 2-phosphotransferase (EC 2.7.1.148), encoded by PSM_A1973 or MetaCyc_GH93_2001_MONOMER. KEGG R05634.
- 4-CDP-2-C-methyl-D-erythritol 2-phosphate <-> 2-C-methyl-D-erythritol 2,4-cyclic diphosphate(2-) + CMP in the intracellular. 2-Phospho-4-(cytidine 5'-diphospho)-2-C-methyl-D-erythritol CMP-lyase (cyclizing) (EC 4.6.1.12), encoded by PSM_A2376 or MetaCyc_GH93_2406_MONOMER. KEGG R05637.
- Dimethylallyl diphosphate <-> Isopentenyl diphosphate in the intracellular. Isopentenyl-diphosphate delta3-delta2-isomerase (EC 5.3.3.2), no gene assigned. KEGG R01123.
- Dimethylallyl diphosphate + Isopentenyl diphosphate <-> Geranyl diphosphate + diphosphate(3-) in the intracellular. GPPSYN-RXN (EC 2.5.1.1, 2.5.1.10, 2.5.1.29), encoded by PSM_A0712. KEGG R01658.
- Geranyl diphosphate + Isopentenyl diphosphate <-> diphosphate(3-) + Farnesyl diphosphate in the intracellular. Geranyl-diphosphate:isopentenyl-diphosphate geranyltrans-transferase (EC 2.5.1.1, 2.5.1.10, 2.5.1.29), encoded by PSM_A0712 or MetaCyc_GH93_723_MONOMER. KEGG R02003.
- Farnesyl diphosphate + 8 Isopentenyl diphosphate <-> 8 diphosphate(3-) + Undecaprenyl diphosphate in the intracellular. (2E,6E)-farnesyl-diphosphate:isopentenyl-diphosphate cistransferase (adding 8 isopentenyl units) (EC 2.5.1.31), encoded by PSM_A2095 or MetaCyc_GH93_2121_MONOMER. KEGG R06447.
- Farnesyl diphosphate + 5 Isopentenyl diphosphate <-> 5 diphosphate(3-) + all-trans-Octaprenyl diphosphate in the intracellular. (2E,6E)-farnesyl-diphosphate:isopentenyl-diphosphate farnesyltranstransferase (adding 5 isopentenyl units) (EC 2.5.1.90), encoded by PSM_A2694 or MetaCyc_GH93_2729_MONOMER. KEGG R09248.

Subsystem: Terpenoid backbone biosynthesis